A KEGG organism pathway
Organism: Globicatella sanguinis (Prokaryotes > Bacteria > Bacilli > Globicatella)
Projected from a reference pathway through KEGG orthologs, so not all of it need apply to this organism.
Only part of this genome's gene assignments is listed here.

Reactions
2-Oxo-3-hydroxy-4-phosphobutanoate <=> O-Phospho-4-hydroxy-L-threonine. O-Phospho-4-hydroxy-L-threonine + 2-Oxoglutarate <=> 2-Oxo-3-hydroxy-4-phosphobutanoate + L-Glutamate (R05085, EC 2.6.1.52). Catalysed by phosphoserine aminotransferase: serC (CYJ72_004215).
D-Ribose 5-phosphate + D-Glyceraldehyde 3-phosphate + L-Glutamine => Pyridoxal phosphate. D-Ribose 5-phosphate + D-Glyceraldehyde 3-phosphate + L-Glutamine <=> Pyridoxal phosphate + L-Glutamate + 3 H2O + Orthophosphate (R10089, EC 4.3.3.6). Catalysed by pyridoxal 5'-phosphate synthase pdxS subunit: pdxS (CYJ72_004185).
O-Phospho-4-hydroxy-L-threonine => 4-Hydroxy-L-threonine. O-Phospho-4-hydroxy-L-threonine + H2O <=> 4-Hydroxy-L-threonine + Orthophosphate (R05086, EC 4.2.3.1). Catalysed by threonine synthase: thrC (CYJ72_011530).
Pyridoxal => Pyridoxal phosphate. ATP + Pyridoxal <=> ADP + Pyridoxal phosphate (R00174, EC 2.7.1.35). Catalysed by pyridoxine kinase: CYJ72_000415.
Pyridoxine => Pyridoxine phosphate. ATP + Pyridoxine <=> ADP + Pyridoxine phosphate (R01909, EC 2.7.1.35). Catalysed by pyridoxine kinase: CYJ72_000415.
Pyridoxamine => Pyridoxamine phosphate. ATP + Pyridoxamine <=> ADP + Pyridoxamine phosphate (R02493, EC 2.7.1.35). Catalysed by pyridoxine kinase: CYJ72_000415.

This pathway is Vitamin B6 metabolism - Globicatella sanguinis.
KEGG pathway gsg00750
Class: Metabolism > Metabolism of cofactors and vitamins
